Purine metabolism - Tahibacter amnicola
KEGG pathway tamn00230
Organism: Tahibacter amnicola (Prokaryotes > Bacteria > other Gammaproteobacteria > Tahibacter)
Projected from a reference pathway through KEGG orthologs, so not all of it need apply to this organism.
Class: Metabolism > Nucleotide metabolism

## Guanine ribonucleotide biosynthesis, IMP => GDP,GTP (module M00050, complete in this genome)
1. IMP => Xanthosine 5'-phosphate. IMP + NAD+ + H2O <=> Xanthosine 5'-phosphate + NADH + H+ (R01130, EC 1.1.1.205). Catalysed by IMP dehydrogenase: guaB (N4264_17800).
2. Xanthosine 5'-phosphate => GMP. ATP + Xanthosine 5'-phosphate + Ammonia <=> AMP + Diphosphate + GMP (R01230, EC 6.3.5.2). Catalysed by GMP synthase (glutamine-hydrolysing): N4264_02880, guaA (N4264_17795). Alternatively: ATP + Xanthosine 5'-phosphate + L-Glutamine + H2O <=> AMP + Diphosphate + GMP + L-Glutamate (R01231, EC 6.3.5.2). Catalysed by GMP synthase (glutamine-hydrolysing): N4264_02880, guaA.
3. GMP <=> GDP. ATP + GMP <=> ADP + GDP (R00332, EC 2.7.4.8). Catalysed by guanylate kinase: gmk (N4264_24730).
4. GDP <=> GTP. ATP + GDP <=> ADP + GTP (R00330, EC 2.7.4.6). Catalysed by nucleoside-diphosphate kinase: ndk (N4264_17880).

## Adenine ribonucleotide biosynthesis, IMP => ADP,ATP (module M00049, complete in this genome)
1. IMP => N6-(1,2-Dicarboxyethyl)-AMP. GTP + IMP + L-Aspartate <=> GDP + Orthophosphate + N6-(1,2-Dicarboxyethyl)-AMP (R01135, EC 6.3.4.4). Catalysed by adenylosuccinate synthase: N4264_09370.
2. N6-(1,2-Dicarboxyethyl)-AMP => AMP. N6-(1,2-Dicarboxyethyl)-AMP <=> Fumarate + AMP (R01083, EC 4.3.2.2). Catalysed by adenylosuccinate lyase: purB (N4264_12430).
3. AMP <=> ADP. ATP + AMP <=> 2 ADP (R00127, EC 2.7.4.3). Catalysed by adenylate kinase: N4264_05135.
4. ADP <=> ATP. ATP + NDP <=> ADP + Nucleoside triphosphate (R00331, EC 2.7.4.6). Catalysed by nucleoside-diphosphate kinase: ndk.

## Deoxyribonucleotide biosynthesis, ADP/GDP/CDP/UDP => dATP/dGTP/dCTP/dUTP (module M00053, complete in this genome)
1. ADP => dADP. dADP + Thioredoxin disulfide + H2O <=> Thioredoxin + ADP (R02017, EC 1.17.4.1). Catalysed by ribonucleoside-diphosphate reductase alpha chain: N4264_00385, N4264_25215; ribonucleoside-diphosphate reductase beta chain: N4264_00380.
2. dADP <=> dATP. ATP + dADP <=> ADP + dATP (R01137, EC 2.7.4.6). Catalysed by nucleoside-diphosphate kinase: ndk.
3. New starting compound: GDP => dGDP. dGDP + Thioredoxin disulfide + H2O <=> GDP + Thioredoxin (R02019, EC 1.17.4.1). Catalysed by ribonucleoside-diphosphate reductase alpha chain: N4264_00385, N4264_25215; ribonucleoside-diphosphate reductase beta chain: N4264_00380.
4. dGDP <=> dGTP. ATP + dGDP <=> ADP + dGTP (R01857, EC 2.7.4.6). Catalysed by nucleoside-diphosphate kinase: ndk.
5. New starting compound: CDP => dCDP. dCDP + Thioredoxin disulfide + H2O <=> Thioredoxin + CDP (R02024, EC 1.17.4.1). Catalysed by ribonucleoside-diphosphate reductase alpha chain: N4264_00385, N4264_25215; ribonucleoside-diphosphate reductase beta chain: N4264_00380.
6. dCDP => dCTP. ATP + dCDP <=> ADP + dCTP (R02326, EC 2.7.4.6). Catalysed by nucleoside-diphosphate kinase: ndk.
7. New starting compound: UDP => dUDP. dUDP + Thioredoxin disulfide + H2O <=> Thioredoxin + UDP (R02018, EC 1.17.4.1). Catalysed by ribonucleoside-diphosphate reductase alpha chain: N4264_00385, N4264_25215; ribonucleoside-diphosphate reductase beta chain: N4264_00380.
8. dUDP => dUTP. ATP + dUDP <=> ADP + dUTP (R02331, EC 2.7.4.6). Catalysed by nucleoside-diphosphate kinase: ndk.

## De novo purine biosynthesis, PRPP + glutamine => IMP (module M00048, partly present)
1. 5-Phospho-alpha-D-ribose 1-diphosphate + L-Glutamine => 5-Phosphoribosylamine. 5-Phosphoribosylamine + Diphosphate + L-Glutamate <=> L-Glutamine + 5-Phospho-alpha-D-ribose 1-diphosphate + H2O (R01072, EC 2.4.2.14). Catalysed by amidophosphoribosyltransferase: purF (N4264_19690).
2. 5-Phosphoribosylamine => 5'-Phosphoribosylglycinamide. ATP + 5-Phosphoribosylamine + Glycine <=> ADP + Orthophosphate + 5'-Phosphoribosylglycinamide (R04144, EC 6.3.4.13). Catalysed by phosphoribosylamine---glycine ligase: purD (N4264_24325).
3. 5'-Phosphoribosylglycinamide => 5'-Phosphoribosyl-N-formylglycinamide. 10-Formyltetrahydrofolate + 5'-Phosphoribosylglycinamide <=> Tetrahydrofolate + 5'-Phosphoribosyl-N-formylglycinamide (R04325, EC 2.1.2.2). Catalysed by phosphoribosylglycinamide formyltransferase 1: purN (N4264_07240). Alternatively: Formate + ATP + 5'-Phosphoribosylglycinamide <=> ADP + Orthophosphate + 5'-Phosphoribosyl-N-formylglycinamide (R06974, EC 6.3.1.21). Catalysed by phosphoribosylglycinamide formyltransferase 2: purT (N4264_09840).
4. 5'-Phosphoribosyl-N-formylglycinamide => 2-(Formamido)-N1-(5'-phosphoribosyl)acetamidine. ATP + 5'-Phosphoribosyl-N-formylglycinamide + L-Glutamine + H2O <=> ADP + Orthophosphate + 2-(Formamido)-N1-(5'-phosphoribosyl)acetamidine + L-Glutamate (R04463, EC 6.3.5.3). Catalysed by phosphoribosylformylglycinamidine synthase: purL (N4264_24175).
5. 2-(Formamido)-N1-(5'-phosphoribosyl)acetamidine => Aminoimidazole ribotide. ATP + 2-(Formamido)-N1-(5'-phosphoribosyl)acetamidine <=> ADP + Orthophosphate + Aminoimidazole ribotide (R04208, EC 6.3.3.1). Catalysed by phosphoribosylformylglycinamidine cyclo-ligase: purM (N4264_07245).
6. Aminoimidazole ribotide => 5-Carboxyamino-1-(5-phospho-D-ribosyl)imidazole. ATP + Aminoimidazole ribotide + HCO3- <=> ADP + Orthophosphate + 5-Carboxyamino-1-(5-phospho-D-ribosyl)imidazole (R07404, EC 6.3.4.18). Catalysed by 5-(carboxyamino)imidazole ribonucleotide synthase: N4264_07610.
7. 5-Carboxyamino-1-(5-phospho-D-ribosyl)imidazole <=> 1-(5-Phospho-D-ribosyl)-5-amino-4-imidazolecarboxylate. Reaction R07405. No gene is listed for this step.
8. 1-(5-Phospho-D-ribosyl)-5-amino-4-imidazolecarboxylate <=> 1-(5'-Phosphoribosyl)-5-amino-4-(N-succinocarboxamide)-imidazole. ATP + 1-(5-Phospho-D-ribosyl)-5-amino-4-imidazolecarboxylate + L-Aspartate <=> ADP + Orthophosphate + 1-(5'-Phosphoribosyl)-5-amino-4-(N-succinocarboxamide)-imidazole (R04591, EC 6.3.2.6). Catalysed by phosphoribosylaminoimidazole-succinocarboxamide synthase: N4264_04135.
9. 1-(5'-Phosphoribosyl)-5-amino-4-(N-succinocarboxamide)-imidazole <=> 1-(5'-Phosphoribosyl)-5-amino-4-imidazolecarboxamide. 1-(5'-Phosphoribosyl)-5-amino-4-(N-succinocarboxamide)-imidazole <=> Fumarate + 1-(5'-Phosphoribosyl)-5-amino-4-imidazolecarboxamide (R04559, EC 4.3.2.2). Catalysed by adenylosuccinate lyase: purB.
10. 1-(5'-Phosphoribosyl)-5-amino-4-imidazolecarboxamide => 1-(5'-Phosphoribosyl)-5-formamido-4-imidazolecarboxamide. 10-Formyltetrahydrofolate + 1-(5'-Phosphoribosyl)-5-amino-4-imidazolecarboxamide <=> Tetrahydrofolate + 1-(5'-Phosphoribosyl)-5-formamido-4-imidazolecarboxamide (R04560, EC 2.1.2.3). Catalysed by phosphoribosylaminoimidazolecarboxamide formyltransferase / IMP cyclohydrolase: purH (N4264_03770).
11. 1-(5'-Phosphoribosyl)-5-formamido-4-imidazolecarboxamide <=> IMP. IMP + H2O <=> 1-(5'-Phosphoribosyl)-5-formamido-4-imidazolecarboxamide (R01127, EC 3.5.4.10). Catalysed by phosphoribosylaminoimidazolecarboxamide formyltransferase / IMP cyclohydrolase: purH.

## Purine degradation, xanthine => urea (module M00546, partly present)
1. Xanthine => Urate. Xanthine + NAD+ + H2O <=> Urate + NADH + H+ (R02103, EC 1.17.1.4). Catalysed by xanthine dehydrogenase YagR molybdenum-binding subunit: N4264_13650; xanthine dehydrogenase YagS FAD-binding subunit: N4264_13645; xanthine dehydrogenase small subunit: N4264_03195; xanthine dehydrogenase large subunit: xdhB (N4264_03190); xanthine dehydrogenase YagT iron-sulfur-binding subunit: paoA (N4264_13640).
2. Urate => 5-Hydroxyisourate. Reaction R02106 or R09514. No gene is listed for this step.
3. 5-Hydroxyisourate => 5-Hydroxy-2-oxo-4-ureido-2,5-dihydro-1H-imidazole-5-carboxylate. 5-Hydroxyisourate + H2O <=> 5-Hydroxy-2-oxo-4-ureido-2,5-dihydro-1H-imidazole-5-carboxylate (R06601, EC 3.5.2.17). Catalysed by 5-hydroxyisourate hydrolase: uraH (N4264_03205).
4. 5-Hydroxy-2-oxo-4-ureido-2,5-dihydro-1H-imidazole-5-carboxylate => (S)-Allantoin. 5-Hydroxy-2-oxo-4-ureido-2,5-dihydro-1H-imidazole-5-carboxylate <=> (S)-Allantoin + CO2 (R06604, EC 4.1.1.97). Catalysed by 2-oxo-4-hydroxy-4-carboxy-5-ureidoimidazoline decarboxylase: uraD (N4264_03230).
5. (S)-Allantoin <=> Allantoate. (S)-Allantoin + H2O <=> Allantoate (R02425, EC 3.5.2.5). Catalysed by allantoinase: puuE (N4264_03235).
6. Allantoate <=> Urea. Allantoate + H2O <=> (S)-Ureidoglycolate + Urea (R02422, EC 3.5.3.4). Catalysed by allantoicase: alc (N4264_03225).

## Further reactions
IMP => Inosine. IMP + H2O <=> Inosine + Orthophosphate (R01126, EC 3.1.3.5). Catalysed by 5'-nucleotidase: N4264_07385; 5'/3'-nucleotidase: surE (N4264_08795).
AMP => Adenosine. AMP + H2O <=> Adenosine + Orthophosphate (R00183, EC 3.1.3.5). Catalysed by 5'-nucleotidase: N4264_07385; 5'/3'-nucleotidase: surE.
Hypoxanthine => Xanthine. Hypoxanthine + NAD+ + H2O <=> Xanthine + NADH + H+ (R01768, EC 1.17.1.4). Catalysed by xanthine dehydrogenase YagR molybdenum-binding subunit: N4264_13650; xanthine dehydrogenase YagS FAD-binding subunit: N4264_13645; xanthine dehydrogenase small subunit: N4264_03195; xanthine dehydrogenase large subunit: xdhB; xanthine dehydrogenase YagT iron-sulfur-binding subunit: paoA.
GMP => Guanosine. GMP + H2O <=> Guanosine + Orthophosphate (R01227, EC 3.1.3.5). Catalysed by 5'-nucleotidase: N4264_07385; 5'/3'-nucleotidase: surE.
D-Ribose 5-phosphate => 5-Phospho-alpha-D-ribose 1-diphosphate. ATP + D-Ribose 5-phosphate <=> AMP + 5-Phospho-alpha-D-ribose 1-diphosphate (R01049, EC 2.7.6.1). Catalysed by ribose-phosphate pyrophosphokinase: N4264_14595, N4264_14980, N4264_22180.
AMP => Adenine. AMP + H2O <=> Adenine + D-Ribose 5-phosphate (R00182, EC 3.2.2.4). Catalysed by AMP nucleosidase: N4264_05705; pyrimidine/purine-5'-nucleotide nucleosidase: ppnN (N4264_07645).
Adenine => Hypoxanthine. Adenine + H2O <=> Hypoxanthine + Ammonia (R01244, EC 3.5.4.2). Catalysed by adenine deaminase: N4264_03200.
Hypoxanthine => IMP. IMP + Diphosphate <=> Hypoxanthine + 5-Phospho-alpha-D-ribose 1-diphosphate (R01132, EC 2.4.2.8). Catalysed by hypoxanthine phosphoribosyltransferase: N4264_08590.
dAMP <=> dADP. ATP + dAMP <=> ADP + dADP (R01547, EC 2.7.4.3). Catalysed by adenylate kinase: N4264_05135.
dAMP <=> Deoxyadenosine. dAMP + H2O <=> Deoxyadenosine + Orthophosphate (R02088, EC 3.1.3.5). Catalysed by 5'-nucleotidase: N4264_07385; 5'/3'-nucleotidase: surE.
Adenosine <=> AMP. ATP + Adenosine <=> ADP + AMP (R00185, EC 2.7.1.20). Catalysed by adenosine kinase: N4264_05235.
Xanthine => Xanthosine 5'-phosphate. Xanthosine 5'-phosphate + Diphosphate <=> Xanthine + 5-Phospho-alpha-D-ribose 1-diphosphate (R02142, EC 2.4.2.8). Catalysed by hypoxanthine phosphoribosyltransferase: N4264_08590.
Xanthosine 5'-phosphate => Xanthosine. Xanthosine 5'-phosphate + H2O <=> Xanthosine + Orthophosphate (R02719, EC 3.1.3.5). Catalysed by 5'-nucleotidase: N4264_07385; 5'/3'-nucleotidase: surE.
(S)-Ureidoglycolate <=> Urea + Glyoxylate. (S)-Ureidoglycolate <=> Glyoxylate + Urea (R00776, EC 4.3.2.3). Catalysed by ureidoglycolate lyase: N4264_03220.
P1,P4-Bis(5'-adenosyl)tetraphosphate => ADP. P1,P4-Bis(5'-adenosyl)tetraphosphate + H2O <=> 2 ADP (R00125, EC 3.6.1.41). Catalysed by bis(5'-nucleosyl)-tetraphosphatase (symmetrical): N4264_22340.
ATP => AMP. ATP + H2O <=> AMP + Diphosphate (R00087, EC 3.6.1.9). Catalysed by nucleoside triphosphate diphosphatase: mazG (N4264_22920).
ATP => 3',5'-Cyclic AMP. ATP <=> 3',5'-Cyclic AMP + Diphosphate (R00089, EC 4.6.1.1). Catalysed by adenylate cyclase: N4264_07500.
Guanine => GMP. GMP + Diphosphate <=> Guanine + 5-Phospho-alpha-D-ribose 1-diphosphate (R01229, EC 2.4.2.8). Catalysed by hypoxanthine phosphoribosyltransferase: N4264_08590.
dGMP <=> Deoxyguanosine. dGMP + H2O <=> Deoxyguanosine + Orthophosphate (R01968, EC 3.1.3.5). Catalysed by 5'-nucleotidase: N4264_07385; 5'/3'-nucleotidase: surE.
dGMP <=> dGDP. ATP + dGMP <=> ADP + dGDP (R02090, EC 2.7.4.8). Catalysed by guanylate kinase: gmk.
N6-Succino-2-amino-2'-deoxyadenylate => dZMP. N6-Succino-2-amino-2'-deoxyadenylate <=> dZMP + Fumarate (R12851, EC 4.3.2.2). Catalysed by adenylosuccinate lyase: purB.
dZMP => dZDP. dZMP + ATP <=> dZDP + ADP (R12852, EC 2.7.4.8). Catalysed by guanylate kinase: gmk.
dZDP => dZTP. dZDP + ATP <=> dZTP + ADP (R12853, EC 2.7.4.6). Catalysed by nucleoside-diphosphate kinase: ndk.
GTP => GMP. GTP + H2O <=> GMP + Diphosphate (R00426, EC 3.6.1.9). Catalysed by nucleoside triphosphate diphosphatase: mazG.
GTP => Guanosine 3'-diphosphate 5'-triphosphate. ATP + GTP <=> AMP + Guanosine 3'-diphosphate 5'-triphosphate (R00429, EC 2.7.6.5). Catalysed by GTP pyrophosphokinase: N4264_21085; GTP diphosphokinase / guanosine-3',5'-bis(diphosphate) 3'-diphosphatase: N4264_24685.
Guanosine 3'-diphosphate 5'-triphosphate <=> Guanosine 3',5'-bis(diphosphate). Guanosine 3'-diphosphate 5'-triphosphate + H2O <=> Guanosine 3',5'-bis(diphosphate) + Orthophosphate (R03409, EC 3.6.1.11, 3.6.1.40). Catalysed by exopolyphosphatase / guanosine-5'-triphosphate,3'-diphosphate pyrophosphatase: ppx (N4264_19630).
Guanosine 3',5'-bis(diphosphate) <=> GDP. Guanosine 3',5'-bis(diphosphate) + H2O <=> GDP + Diphosphate (R00336, EC 3.1.7.2). Catalysed by GTP diphosphokinase / guanosine-3',5'-bis(diphosphate) 3'-diphosphatase: N4264_24685.
GTP => 3',5'-Cyclic GMP. GTP <=> 3',5'-Cyclic GMP + Diphosphate (R00434, EC 4.6.1.1). Catalysed by adenylate cyclase: N4264_07500.
IDP <=> ITP. ATP + IDP <=> ADP + ITP (R00722, EC 2.7.4.6). Catalysed by nucleoside-diphosphate kinase: ndk.
ITP => IMP. ITP + H2O <=> IMP + Diphosphate (R00720, EC 3.6.1.66, 3.6.1.8). Catalysed by nucleoside triphosphate diphosphatase: mazG.
ADP-ribose => D-Ribose 5-phosphate. ADP-ribose + H2O <=> AMP + D-Ribose 5-phosphate (R01054, EC 3.6.1.13, 3.6.1.-). Catalysed by ADP-ribose diphosphatase: N4264_22510; ADP compounds hydrolase: nudE (N4264_22930).
alpha-D-Ribose 1-phosphate <=> D-Ribose 5-phosphate (R01057, EC 5.4.2.2). Catalysed by phosphomannomutase / phosphoglucomutase: N4264_00965.
dIDP <=> dITP. ATP + dIDP <=> ADP + dITP (R03530, EC 2.7.4.6). Catalysed by nucleoside-diphosphate kinase: ndk.
2',3'-Cyclic AMP => 3'-AMP. 2',3'-Cyclic AMP + H2O <=> 3'-AMP (R03537, EC 3.1.4.16). Catalysed by 2',3'-cyclic-nucleotide 2'-phosphodiesterase / 3'-nucleotidase: N4264_00475.
3'-AMP => Adenosine. 3'-AMP + H2O <=> Adenosine + Orthophosphate (R01562, EC 3.1.3.6). Catalysed by 2',3'-cyclic-nucleotide 2'-phosphodiesterase / 3'-nucleotidase: N4264_00475; 5'/3'-nucleotidase: surE.
2',3'-Cyclic GMP => Guanosine 3'-phosphate. 2',3'-Cyclic GMP + H2O <=> Guanosine 3'-phosphate (R05135, EC 3.1.4.16). Catalysed by 2',3'-cyclic-nucleotide 2'-phosphodiesterase / 3'-nucleotidase: N4264_00475.
Guanosine 3'-phosphate => Guanosine. Guanosine 3'-phosphate + H2O <=> Guanosine + Orthophosphate (R02148, EC 3.1.3.6). Catalysed by 2',3'-cyclic-nucleotide 2'-phosphodiesterase / 3'-nucleotidase: N4264_00475; 5'/3'-nucleotidase: surE.
Sulfate => Adenylyl sulfate. ATP + Sulfate <=> Diphosphate + Adenylyl sulfate (R00529, EC 2.7.7.4). Catalysed by sulfate adenylyltransferase: N4264_12470, N4264_24515.

## Modules complete in this genome
Adenine ribonucleotide biosynthesis, IMP => ADP,ATP (M00049)
Guanine ribonucleotide biosynthesis, IMP => GDP,GTP (M00050)
Deoxyribonucleotide biosynthesis, ADP/GDP/CDP/UDP => dATP/dGTP/dCTP/dUTP (M00053)
PRPP biosynthesis, ribose-5P => PRPP (M00005)
